L-histidine biosynthesis in Pseudolactococcus plantarum

Class: Amino-acid biosynthesis. Proteins placed by automatic annotation (unreviewed entries).

Sub-pathway: L-histidine from 5-phospho-alpha-D-ribose 1-diphosphate
Step 1 of 9: ATP phosphoribosyltransferase (EC 2.4.2.17). Genes: hisG (RU87_GL000579, A0A2A5RVX5)
  1-(5-phospho-beta-D-ribosyl)-ATP + diphosphate = 5-phospho-alpha-D-ribose 1-diphosphate + ATP [RHEA:18473]
Step 2 of 9: phosphoribosyl-ATP diphosphatase (EC 3.6.1.31). Genes: hisE (RU87_GL000572, A0A2A5RVW6)
  1-(5-phospho-beta-D-ribosyl)-ATP + H2O = 1-(5-phospho-beta-D-ribosyl)-5'-AMP + diphosphate + H(+) [RHEA:22828]
Step 4 of 9: 1-(5-phosphoribosyl)-5-[(5-phosphoribosylamino)methylideneamino]imidazole-4-carboxamide isomerase (EC 5.3.1.16). Genes: RU87_GL000574 (A0A2A5RVZ0)
  1-(5-phospho-beta-D-ribosyl)-5-[(5-phospho-beta-D-ribosylamino)methylideneamino]imidazole-4-carboxamide = 5-[(5-phospho-1-deoxy-D-ribulos-1-ylimino)methylamino]-1-(5-phospho-beta-D-ribosyl)imidazole-4-carboxamide [RHEA:15469]
Step 5 of 9: imidazole glycerol-phosphate synthase (EC 4.3.2.10). Genes: hisF (RU87_GL000573, A0A2A5RW12)
  5-[(5-phospho-1-deoxy-D-ribulos-1-ylimino)methylamino]-1-(5-phospho-beta-D-ribosyl)imidazole-4-carboxamide + L-glutamine = D-erythro-1-(imidazol-4-yl)glycerol 3-phosphate + 5-amino-1-(5-phospho-beta-D-ribosyl)imidazole-4-carboxamide + L-glutamate + H(+) [RHEA:24793]
Step 5 of 9: imidazole glycerol-phosphate synthase (EC 4.3.2.10); glutaminase (EC 3.5.1.2). Genes: hisH (RU87_GL000575, A0A2A5RVZ5)
  5-[(5-phospho-1-deoxy-D-ribulos-1-ylimino)methylamino]-1-(5-phospho-beta-D-ribosyl)imidazole-4-carboxamide + L-glutamine = D-erythro-1-(imidazol-4-yl)glycerol 3-phosphate + 5-amino-1-(5-phospho-beta-D-ribosyl)imidazole-4-carboxamide + L-glutamate + H(+) [RHEA:24793]
  L-glutamine + H2O = L-glutamate + NH4(+) [RHEA:15889]
Step 6 of 9: imidazoleglycerol-phosphate dehydratase (EC 4.2.1.19). Genes: RU87_GL000576 (A0A2A5RW08)
  D-erythro-1-(imidazol-4-yl)glycerol 3-phosphate = 3-(imidazol-4-yl)-2-oxopropyl phosphate + H2O [RHEA:11040]
Step 7 of 9: histidinol-phosphate transaminase (EC 2.6.1.9). Genes: hisC (RU87_GL000581, A0A2A5RW51)
  L-histidinol phosphate + 2-oxoglutarate = 3-(imidazol-4-yl)-2-oxopropyl phosphate + L-glutamate [RHEA:23744]
Step 8 of 9: histidinol-phosphatase (EC 3.1.3.15). Genes: RU87_GL000939 (A0A2A5S2P7)
  L-histidinol phosphate + H2O = L-histidinol + phosphate [RHEA:14465]
Step 9 of 9: histidinol dehydrogenase (EC 1.1.1.23). Genes: hisD (RU87_GL000578, A0A2A5RVZ4)
  L-histidinol + 2 NAD(+) + H2O = L-histidine + 2 NADH + 3 H(+) [RHEA:20641]

Not placed at a step:
Other members. Genes: hisZ (RU87_GL000580, A0A2A5RVW9)
